Lipid IV(A) biosynthesis in Massilia litorea

Class: Glycolipid biosynthesis. Proteins placed by automatic annotation (unreviewed entries).

Sub-pathway: lipid IV(A) from (3R)-3-hydroxytetradecanoyl-[acyl-carrier-protein] and UDP-N-acetyl-alpha-D-glucosamine
Step 1 of 6: acyl-[acyl-carrier-protein]--UDP-N-acetylglucosamine O-acyltransferase (EC 2.3.1.129). Genes: lpxA (LPB04_15825, A0A7L9U2B8)
  a (3R)-hydroxyacyl-[ACP] + UDP-N-acetyl-alpha-D-glucosamine = a UDP-3-O-[(3R)-3-hydroxyacyl]-N-acetyl-alpha-D-glucosamine + holo-[ACP] [RHEA:67812]
Step 2 of 6: UDP-3-O-acyl-N-acetylglucosamine deacetylase (EC 3.5.1.108). Genes: lpxC (LPB04_01045, A0A7L9U4G3)
  a UDP-3-O-[(3R)-3-hydroxyacyl]-N-acetyl-alpha-D-glucosamine + H2O = a UDP-3-O-[(3R)-3-hydroxyacyl]-alpha-D-glucosamine + acetate [RHEA:67816]
Step 4 of 6: UDP-2,3-diacylglucosamine diphosphatase (EC 3.6.1.54). Genes: lpxH (LPB04_20330, A0A7L9U4L2)
  UDP-2-N,3-O-bis[(3R)-3-hydroxytetradecanoyl]-alpha-D-glucosamine + H2O = 2-N,3-O-bis[(3R)-3-hydroxytetradecanoyl]-alpha-D-glucosaminyl 1-phosphate + UMP + 2 H(+) [RHEA:25213]
Step 6 of 6: tetraacyldisaccharide 4'-kinase (EC 2.7.1.130). Genes: lpxK (LPB04_22305, A0A7L9U3K0)
  a lipid A disaccharide + ATP = a lipid IVA + ADP + H(+) [RHEA:67840]
